Amino acid biosynthesis

Organism: Citrus clementina
Source: Plant Reactome R-CCL-5655122; GO: amino acid biosynthetic process (GO:0008652)

Inferred computationally, by protein orthology, from the curated rice pathway; names of forms and residue numbers follow that pathway's proteins.

Parent pathway: Amino acid metabolism
Contains the pathways:
- Alanine biosynthesis III
- Beta-alanine biosynthesis I
- Beta-alanine biosynthesis II
- Beta-alanine biosynthesis III
- Beta-alanine betaine biosynthesis
- Arginine biosynthesis
- Arginine biosynthesis II (acetyl cycle)
- Arginine degradation
- Asparagine biosynthesis
- Asparagine biosynthesis III
- Aspartate biosynthesis I
- Canavanine biosynthesis
- Citrulline biosynthesis
- Cysteine biosynthesis I
- Glutamate biosynthesis I
- Glutamate biosynthesis IV
- Glutamate biosynthesis V
- Glutamine biosynthesis I
- Glycine biosynthesis I
- Histidine biosynthesis I
- Homocysteine biosynthesis
- Homoserine biosynthesis
- Isoleucine biosynthesis from threonine
- Leucine biosynthesis
- Lysine biosynthesis I
- Lysine biosynthesis II
- Lysine biosynthesis VI
- Methionine biosynthesis II
- Ornithine biosynthesis
- Phenylalanine biosynthesis I
- Tryptophan biosynthesis
- Proline biosynthesis I
- Proline biosynthesis V (from arginine)
- Threonine biosynthesis from homoserine
- Valine biosynthesis
- Chorismate biosynthesis
- Glycine betaine biosynthesis III

Participating genes (sub-pathways included) (150): CICLE_v10002505mg, CICLE_v10004097mg, CICLE_v10006614mg, CICLE_v100119342mg, CICLE_v100161762mg, CICLE_v10017643mg, CICLE_v10023355mg, CICLE_v10023926mg, CICLE_v10026187mg, CICLE_v10027189mg, CICLE_v100282842mg, CICLE_v100285992mg, CICLE_v10030118mg, LOC18031198, LOC18031211, LOC18031365, LOC18031530, LOC18031532, LOC18031582, LOC18031732, LOC18031852, LOC18032011, LOC18032221, LOC18032233, LOC18032274, LOC18032381, LOC18032436, LOC18032792, LOC18032897, LOC18032970, LOC18032998, LOC18033481, LOC18033659, LOC18033678, LOC18033721, LOC18034010, LOC18034063, LOC18034110, LOC18034758, LOC18034922, LOC18034931, LOC18035427, LOC18035450, LOC18035556, LOC18036330, LOC18036387, LOC18036436, LOC18036529, LOC18036604, LOC18036649, LOC18036670, LOC18036672, LOC18036724, LOC18036789, LOC18036869, LOC18036958, LOC18036967, LOC18037030, LOC18037066, LOC18037111, LOC18037204, LOC18037287, LOC18037533, LOC18037536, LOC18037981, LOC18038162, LOC18038188, LOC18038330, LOC18038390, LOC18038408, LOC18038643, LOC18039460, LOC18039477, LOC18039702, LOC18039975, LOC18040115, LOC18040347, LOC18040393, LOC18040666, LOC18041161, LOC18041352, LOC18042075, LOC18042211, LOC18042333, LOC18042438, LOC18042932, LOC18042965, LOC18043180, LOC18043414, LOC18043627, LOC18043706, LOC18044424, LOC18044762, LOC18044798, LOC18044953, LOC18045108, LOC18045583, LOC18045689, LOC18045793, LOC18045924, LOC18045947, LOC18046009, LOC18046086, LOC18046244, LOC18046349, LOC18046757, LOC18047191, LOC18047217, LOC18047222, LOC18047932, LOC18048206, LOC18048681, LOC18048698, LOC18048839, LOC18049151, LOC18049302, LOC18049707, LOC18050318, LOC18050510, LOC18050611, LOC18050805, LOC18051491, LOC18051556, LOC18051763, LOC18051867, LOC18051913, LOC18051917, LOC18051971, LOC18052228, LOC18052825, LOC18052826, LOC18052902, LOC18053426, LOC18053427, LOC18053428, LOC18053583, LOC18053612, LOC18053736, LOC18053762, LOC18053803, LOC18053839, LOC18054023, LOC18054295, LOC18054425, LOC18054901, LOC18055121, LOC18055624, LOC18055958, LOC18055962, LOC18056005